Nitrotoluene degradation in Mycobacterium innocens
Subsystem of 2341083.3 (emmamglass/ProbioticsAndWomensHealth), a genome-scale metabolic model of Mycobacterium innocens. It holds 5 reactions and 3 genes.
The model file names no subsystems; reactions are grouped by the subsystem or pathway that their identifiers have in BiGG, VMH, KEGG or MetaCyc, so a group may be only a fragment of its pathway.
Identifiers like bana:BARAN1_0305 are KEGG genes, often of other species, which seem to stand in for this genome's matching genes.

1. R09233, EC 1.14.12.-, 1.14.12.24
   2,4-DNT + NADH + O2 + H+ ⇌ 4-Methyl-5-nitrocatechol + NAD + Nitrite  (cytosol)
   Genes: bana:BARAN1_0305

2. rxn07804, EC 1.-.-.-
   Trinitrotoluene + 2 NADPH + 2 H+ ⇌ 4-Hydroxylamino-2,6-dinitrotoluene + H2O + 2 NADP  (cytosol)
   Genes: sfk:KY5_1781c

3. rxn07807, EC 1.-.-.-
   2 NADH + 2 H+ + Trinitrotoluene ⇌ H2O + 2 NAD + 4-Hydroxylamino-2,6-dinitrotoluene  (cytosol)
   Genes: sfk:KY5_1781c

4. rxn07832, EC 1.-.-.-
   2 NADH + 2 H+ + Trinitrotoluene ⇌ 2-Hydroxylamino-4,6-dinitrotoluene + H2O + 2 NAD  (cytosol)
   Genes: sfk:KY5_1781c

5. acetyl-CoA:2,4-diamino-6-nitrotoluene N-acetyltransferase, EC 2.3.1.5
   2,4-Diamino-6-nitrotoluene + Acetyl-CoA → 4-Acetamido-2-amino-6-nitrotoluene + CoA  (cytosol)
   Genes: mkn:MKAN_12065

Genes: bana:BARAN1_0305, sfk:KY5_1781c, mkn:MKAN_12065